Organism: Vitis vinifera

Inferred computationally, by protein orthology, from the curated rice pathway; names of forms and residue numbers follow that pathway's proteins.

Steps (the source gives no order; links and order are inferred where one step's product is used by another):

1. peptidyl-prolyl cis/trans isomerization of OsIAA11
Inputs: Homologues of OsIAA11
Outputs: Homologues of OsIAA11
Takes place in: nucleoplasm
Catalysed by: CYP2:IAA11, peptidyl-prolyl cis-trans isomerase activity (EC 5.2.1.8)
Where:
  Homologues of OsIAA11 = any of Vitvi05g00630, Vitvi14g00484, Vitvi07g00042
  CYP2:IAA11 = complex of Ghost homologue of CYP2, Homologues of OsIAA11
Leads to: step 2

2. Interaction of cis-trans OsIAA11 conformer with the TIR1
Inputs: IAA + Homologues of OsIAA11 + Homologues of TIR1
Outputs: TIR1:IAA:cis-trans OsIAA11
Takes place in: nucleoplasm
Where:
  IAA = indole-3-acetic acid
  Homologues of TIR1 = any of Vitvi00g04585, Vitvi14g04156, Vitvi07g00248
  TIR1:IAA:cis-trans OsIAA11 = complex of Homologues of TIR1, Homologues of OsIAA11, IAA
Leads to: step 3

3. Ubiquitination and degradation of cis-trans OsIAA11 conformer
Inputs: TIR1:IAA:cis-trans OsIAA11
Takes place in: nucleoplasm

Members (6): Vitvi00g04585, Vitvi05g00630, Vitvi07g00042, Vitvi07g00248, Vitvi14g00484, Vitvi14g04156

These steps make up the pathway: Lateral root initiation
Plant Reactome R-VVN-9030557; GO: lateral root development (GO:0048527)

Parent pathway: Lateral root development